S-adenosylmethioninamine biosynthesis in Penicilliopsis zonata CBS 506.65

Class: Amine and polyamine biosynthesis. Proteins placed by automatic annotation (unreviewed entries).

Other members. Genes: ASPZODRAFT_61905 (A0A1L9SMQ7)
